Pathway: Phenylalanine, tyrosine and tryptophan biosynthesis - Desulfovibrio aminophilus
KEGG pathway dami00400
Organism: Desulfovibrio aminophilus (Prokaryotes > Bacteria > Thermodesulfobacteriota > Desulfovibrio)
Projected from a reference pathway through KEGG orthologs, so not all of it need apply to this organism.
Only part of this genome's gene assignments is listed here.
Class: Metabolism > Amino acid metabolism

[Reactions]
- Phenylpyruvate <=> L-Phenylalanine. L-Phenylalanine + 2-Oxoglutarate <=> Phenylpyruvate + L-Glutamate (R00694, EC 2.6.1.9). Catalysed by histidinol-phosphate aminotransferase: hisC (ACEB74_08715).
- 3-(4-Hydroxyphenyl)pyruvate <=> L-Tyrosine. L-Tyrosine + 2-Oxoglutarate <=> 3-(4-Hydroxyphenyl)pyruvate + L-Glutamate (R00734, EC 2.6.1.9). Catalysed by histidinol-phosphate aminotransferase: hisC.
